Aromatic amino acid biosynthesis in Thermosipho africanus TCF52B

Genome GCF_000021285.1 (Thermotogota); 2 of 23 orthologous groups present.

- AroK, Shikimate kinase (COG0703; EC 2.7.1.71): THA_RS03690 (WP_012579753.1, 159 aa)
  shikimate + ATP = 3-phosphoshikimate + ADP + H(+)
- TrpB2, Predicted alternative tryptophan synthase beta-subunit (paralog of TrpB) (COG1350; EC 4.2.1.20): THA_RS05135 (WP_012579932.1, 420 aa), THA_RS09815 (WP_012580496.1, 420 aa)
  (1S,2R)-1-C-(indol-3-yl)glycerol 3-phosphate + L-serine = D-glyceraldehyde 3-phosphate + L-tryptophan + H2O
Not found in this genome: AroGA (COG2876), AroG1 (COG0722), AroG2 (COG3200), AroB (COG0337), AroD (COG0710), AroQ (COG0757), AroE (COG0169), AroK2 (COG1685), AroA (COG0128), AroC (COG0082), PheA (COG1605), AroH (COG4401), PheA2 (COG0077), TyrA (COG0287), TrpE (COG0147), PabA (COG0512), TrpD (COG0547), TrpF (COG0135), TrpC (COG0134), TrpA (COG0159), TrpB (COG0133)
